Phospholipid metabolism in Methanomethylovorans hollandica DSM 15978

Class: Lipid metabolism. Proteins placed by automatic annotation (unreviewed entries).

Member: archaetidylinositol phosphate synthase (EC 2.7.8.39). Genes: Metho_1049 (L0KW00)
  CDP-2,3-bis-O-(phytanyl)-sn-glycerol + 1D-myo-inositol 3-phosphate = saturated 1-archaetidyl-1D-myo-inositol 3-phosphate + CMP + H(+) [RHEA:36823]
